Folate biosynthesis in Serratia marcescens sub marcescens Db11

Genome GCF_000513215.1 (Gammaproteobacteria); 9 of 9 orthologous groups present.

- FolE, GTP cyclohydrolase I (COG0302; EC 3.5.4.16): SMDB11_RS04140 (WP_004938969.1, 221 aa)
- FolE2, GTP cyclohydrolase II (COG1469; EC 3.5.4.16): SMDB11_RS09300 (WP_025303004.1, 308 aa)
- NIF3, GTP cyclohydrolase II (COG0327; EC 3.5.4.16): SMDB11_RS02490 (WP_025301873.1, 247 aa)
- PhoA, Alkaline phosphatase (COG1785; EC 3.1.3.1): SMDB11_RS03985 (WP_025302119.1, 475 aa), SMDB11_RS17450 (WP_025304318.1, 510 aa)
- FolB, Dihydroneopterin aldolase (COG1539; EC 4.1.2.25): SMDB11_RS13445 (WP_025303682.1, 123 aa), SMDB11_RS17495 (WP_004937203.1, 119 aa)
- FolK, 7,8-dihydro-6-hydroxymethylpterin-pyrophosphokinase (COG0801; EC 2.7.6.3): SMDB11_RS16880 (WP_025304224.1, 166 aa)
- FolP, Dihydropteroate synthase (COG0294; EC 2.5.1.15): SMDB11_RS22640 (WP_025305052.1, 278 aa)
- FolC, Folylpolyglutamate synthase/Dihydrofolate synthase (COG0285; EC 6.3.2.12;EC 6.3.2.17): SMDB11_RS13495 (WP_025303690.1, 421 aa)
- FolA, Dihydrofolate reductase (COG0262; EC 1.5.1.3): SMDB11_RS00160 (WP_025301539.1, 160 aa), SMDB11_RS07975 (WP_025302763.1, 216 aa), SMDB11_RS08195 (WP_170311432.1, 179 aa)
